Glycerolipid metabolism - Torulaspora delbrueckii
KEGG pathway tdl00561
Organism: Torulaspora delbrueckii (Eukaryotes > Fungi > Ascomycetes > Saccharomycetes)
Projected from a reference pathway through KEGG orthologs, so not all of it need apply to this organism.
Class: Metabolism > Lipid metabolism

Acylglycerol degradation (module M00098, complete in this genome):
(1) Triacylglycerol => 1,2-Diacyl-sn-glycerol. Triacylglycerol + H2O <=> 1,2-Diacyl-sn-glycerol + Fatty acid (R02250, EC 3.1.1.3). Catalysed by triacylglycerol lipase: TDEL0C06000 (TDEL_0C06000); TAG lipase / steryl ester hydrolase / phospholipase A2 / LPA acyltransferase: TDEL0B02320 (TDEL_0B02320); TAG lipase / lysophosphatidylethanolamine acyltransferase: TDEL0G00250 (TDEL_0G00250); lipase ATG15: TDEL0A07500 (TDEL_0A07500).
(2) 1,2-Diacyl-sn-glycerol => 1-Acylglycerol. 1,2-Diacyl-sn-glycerol + H2O <=> 1-Acylglycerol + Fatty acid (R02687, EC 3.1.1.3). Catalysed by triacylglycerol lipase: TDEL0C06000; TAG lipase / steryl ester hydrolase / phospholipase A2 / LPA acyltransferase: TDEL0B02320; TAG lipase / lysophosphatidylethanolamine acyltransferase: TDEL0G00250; lipase ATG15: TDEL0A07500.
(3) 1-Acylglycerol => Glycerol. 1-Acylglycerol + H2O <=> Glycerol + Fatty acid (R01351, EC 3.1.1.23). Catalysed by acylglycerol lipase: TDEL0A02670 (TDEL_0A02670).

Triacylglycerol biosynthesis (module M00089, partly present):
(1) sn-Glycerol 3-phosphate => 1-Acyl-sn-glycerol 3-phosphate. sn-Glycerol 3-phosphate + Acyl-CoA <=> 1-Acyl-sn-glycerol 3-phosphate + CoA (R00851, EC 2.3.1.15). Catalysed by glycerol-3-phosphate O-acyltransferase / dihydroxyacetone phosphate acyltransferase: TDEL0B02750 (TDEL_0B02750), TDEL0F02510 (TDEL_0F02510).
(2) 1-Acyl-sn-glycerol 3-phosphate => Phosphatidate. Phosphatidate + CoA <=> 1-Acyl-sn-glycerol 3-phosphate + Acyl-CoA (R02241, EC 2.3.1.51). Catalysed by lysophosphatidate acyltransferase: TDEL0E01460 (TDEL_0E01460); lysophospholipid acyltransferase: TDEL0G04050 (TDEL_0G04050); TAG lipase / steryl ester hydrolase / phospholipase A2 / LPA acyltransferase: TDEL0B02320; 1-acylglycerol-3-phosphate O-acyltransferase: TDEL0F03620 (TDEL_0F03620).
(3) Phosphatidate => 1,2-Diacyl-sn-glycerol. Phosphatidate + H2O <=> 1,2-Diacyl-sn-glycerol + Orthophosphate (R02239, EC 3.1.3.4). Catalysed by phosphatidate phosphatase LPIN: TDEL0G02750 (TDEL_0G02750); diacylglycerol diphosphate phosphatase / phosphatidate phosphatase: TDEL0E03310 (TDEL_0E03310).
(4) 1,2-Diacyl-sn-glycerol => Triacylglycerol. Reaction R02251. No gene is listed for this step.

Further reactions:
* sn-Glycerol 3-phosphate => Glycerol. sn-Glycerol 3-phosphate + H2O <=> Glycerol + Orthophosphate (R00841, EC 3.1.3.21). Catalysed by glycerol-1-phosphatase: TDEL0H02000 (TDEL_0H02000), TDEL0D04980 (TDEL_0D04980).
* Glycerol => sn-Glycerol 3-phosphate. ATP + Glycerol <=> ADP + sn-Glycerol 3-phosphate (R00847, EC 2.7.1.30). Catalysed by glycerol kinase: TDEL0G01820 (TDEL_0G01820).
* Digalactosyl-diacylglycerol => 1,2-Diacyl-3-beta-D-galactosyl-sn-glycerol. Digalactosyl-diacylglycerol + H2O <=> 1,2-Diacyl-3-beta-D-galactosyl-sn-glycerol + D-Galactose (R04470, EC 3.2.1.22). Catalysed by alpha-galactosidase: TDEL0E00170 (TDEL_0E00170).
* 1,2-Diacyl-sn-glycerol => Triacylglycerol. Phospholipid + 1,2-Diacyl-sn-glycerol <=> Lysophospholipid + Triacylglycerol (R05333, EC 2.3.1.158). Catalysed by phospholipid:diacylglycerol acyltransferase: TDEL0A07120 (TDEL_0A07120).
* Glycerone => Glycerone phosphate. ATP + Glycerone <=> ADP + Glycerone phosphate (R01011, EC 2.7.1.29). Catalysed by triose/dihydroxyacetone kinase / FAD-AMP lyase (cyclizing): TDEL0C00180 (TDEL_0C00180), TDEL0D00840 (TDEL_0D00840).
* D-Glyceraldehyde <=> D-Glycerate. D-Glyceraldehyde + NAD+ + H2O <=> D-Glycerate + NADH + H+ (R01752, EC 1.2.1.3). Catalysed by aldehyde dehydrogenase (NAD+): TDEL0B03240 (TDEL_0B03240), TDEL0H04450 (TDEL_0H04450), TDEL0H01830 (TDEL_0H01830), TDEL0A02140 (TDEL_0A02140), TDEL0G02690 (TDEL_0G02690).
* D-Glycerate => 3-Phospho-D-glycerate. ATP + D-Glycerate <=> ADP + 3-Phospho-D-glycerate (R01514, EC 2.7.1.31). Catalysed by D-glycerate 3-kinase: TDEL0E04970 (TDEL_0E04970).
* Glycerol <=> Glycerone. Glycerol + NADP+ <=> Glycerone + NADPH + H+ (R01039, EC 1.1.1.156). Catalysed by glycerol 2-dehydrogenase (NADP+): TDEL0E01910 (TDEL_0E01910).
* Glycerol <=> D-Glyceraldehyde. Glycerol + NADP+ <=> D-Glyceraldehyde + NADPH + H+ (R01041, EC 1.1.1.2). Catalysed by alcohol dehydrogenase (NADP+): TDEL0F02300 (TDEL_0F02300), TDEL0E00230 (TDEL_0E00230).

Modules complete in this genome:
* Acylglycerol degradation (M00098)
